# Fructose and mannose metabolism - Paenilisteria newyorkensis
KEGG pathway lnw00051
Organism: Paenilisteria newyorkensis (Prokaryotes > Bacteria > Bacilli > Paenilisteria)
Projected from a reference pathway through KEGG orthologs, so not all of it need apply to this organism.
Class: Metabolism > Carbohydrate metabolism

Reactions:
  D-Fructose 6-phosphate <=> D-Mannose 6-phosphate. D-Mannose 6-phosphate <=> D-Fructose 6-phosphate (R00772, EC 5.3.1.8). Catalysed by mannose-6-phosphate isomerase: manA (OTR81_00650).
  D-Fructose => D-Fructose 6-phosphate. ATP + D-Fructose <=> ADP + D-Fructose 6-phosphate (R00760, EC 2.7.1.4). Catalysed by fructokinase: OTR81_09380.
  D-Fructose 6-phosphate => D-Fructose 1,6-bisphosphate. ATP + D-Fructose 6-phosphate <=> ADP + D-Fructose 1,6-bisphosphate (R00756, EC 2.7.1.11). Catalysed by 6-phosphofructokinase 1: pfkA (OTR81_11825).
  D-Fructose 1,6-bisphosphate => D-Fructose 6-phosphate. D-Fructose 1,6-bisphosphate + H2O <=> D-Fructose 6-phosphate + Orthophosphate (R00762, EC 3.1.3.11). Catalysed by fructose-1,6-bisphosphatase III: OTR81_00450.
  D-Glyceraldehyde 3-phosphate <=> Glycerone phosphate (R01015, EC 5.3.1.1). Catalysed by triosephosphate isomerase (TIM): tpiA (OTR81_01560).
  D-Fructose 1-phosphate => D-Fructose 1,6-bisphosphate. ATP + D-Fructose 1-phosphate <=> ADP + D-Fructose 1,6-bisphosphate (R13203, EC 2.7.1.56). Catalysed by 1-phosphofructokinase: pfkB (OTR81_08330), OTR81_09545.
  D-Fructose => D-Fructose 1-phosphate. Protein N(pi)-phospho-L-histidine + D-Fructose <=> Protein histidine + D-Fructose 1-phosphate (R03232, EC 2.7.1.202). Catalysed by fructose PTS system EIIA component: OTR81_06650; fructose PTS system EIIB component: OTR81_06655; fructose PTS system EIIBC or EIIC component: OTR81_02865, OTR81_06660, OTR81_08335.
  D-Mannose => D-Mannose 6-phosphate. Protein N(pi)-phospho-L-histidine + D-Mannose <=> Protein histidine + D-Mannose 6-phosphate (R02630, EC 2.7.1.191). Catalysed by mannose PTS system EIIA component: OTR81_15620; mannose PTS system EIIAB component: OTR81_03685; mannose PTS system EIIC component: OTR81_03680, OTR81_15630; mannose PTS system EIID component: OTR81_03675, OTR81_15635.
  L-Rhamnose <=> L-Rhamnulose (R02437, EC 5.3.1.14). Catalysed by L-rhamnose isomerase: rhaA (OTR81_05550).
  L-Rhamnulose => L-Rhamnulose 1-phosphate. ATP + L-Rhamnulose <=> ADP + L-Rhamnulose 1-phosphate (R03014, EC 2.7.1.5). Catalysed by rhamnulokinase: rhaB (OTR81_05545).
  L-Rhamnulose 1-phosphate => (S)-Lactaldehyde + Glycerone phosphate. L-Rhamnulose 1-phosphate <=> Glycerone phosphate + (S)-Lactaldehyde (R02263, EC 4.1.2.19). Catalysed by rhamnulose-1-phosphate aldolase: rhaD (OTR81_05555).
  D-Sorbitol <=> D-Fructose. D-Sorbitol + NAD+ <=> D-Fructose + NADH + H+ (R00875, EC 1.1.1.14). Catalysed by L-iditol 2-dehydrogenase: OTR81_02675, OTR81_02680.
  alpha-D-Glucose <=> D-Fructose (R00878, EC 5.3.1.5). Catalysed by xylose isomerase: xylA (OTR81_05450).
  L-Fuculose 1-phosphate => (S)-Lactaldehyde + Glycerone phosphate. L-Fuculose 1-phosphate <=> Glycerone phosphate + (S)-Lactaldehyde (R02262, EC 4.1.2.17). Catalysed by L-fuculose-phosphate aldolase: OTR81_09550.
  D-Allose 6-phosphate <=> D-Allulose 6-phosphate (R09030, EC 5.3.1.6). Catalysed by ribose 5-phosphate isomerase B: rpiB (OTR81_02670), rpiB (OTR81_02800).
  D-Mannitol 1-phosphate <=> D-Fructose 6-phosphate. D-Mannitol 1-phosphate + NAD+ <=> D-Fructose 6-phosphate + NADH + H+ (R00758, EC 1.1.1.17). Catalysed by mannitol-1-phosphate 5-dehydrogenase: OTR81_00540.
  Mannitol => D-Mannitol 1-phosphate. Protein N(pi)-phospho-L-histidine + Mannitol <=> Protein histidine + D-Mannitol 1-phosphate (R02704, EC 2.7.1.197). Catalysed by mannitol PTS system EIIA component: OTR81_00545; mannitol PTS system EIICBA or EIICB component: OTR81_00555.
